EMBL GEMs Sphingomonas sanxanigenens DSM 19645 NX02, a genome-scale metabolic model of Sphingomonas sanxanigenens DSM 19645 NX02: subsystems with one or two reactions
The model file names no subsystems; reactions are grouped by the subsystem or pathway that their identifiers have in BiGG, VMH, KEGG or MetaCyc, so a group may be only a fragment of its pathway.

1. 3-oxoadipyl-CoA thiolase, EC 2.3.1.174
   CoA + 3-Oxoadipyl-CoA → Acetyl-CoA + Succinyl-CoA  (cytosol)
   Genes: WP_025290169.1 or WP_025292310.1
Subsystem: Benzoate degradation

1. 4-Aminobutyraldehyde:NAD+ oxidoreductase, EC 1.2.1.3
   4-Aminobutanal + H2O + NADP+ → 4-Aminobutanoate + 2 H+ + NADPH  (cytosol)
   Genes: WP_025292197.1
Subsystem: Urea cycle and metabolism of amino groups

1. Acylphosphatase (2), EC 3.6.1.7
   Acetyl phosphate + H2O → Acetate + H+ + Phosphate  (cytosol)
   Genes: WP_025295114.1
Subsystem: Pyruvate Met

1. Adenylate kinase (Inorganic triphosphate), EC 2.7.4.3
   AMP + Inorganic triphosphate ⇌ ADP + Diphosphate  (cytosol)
   Genes: WP_025293871.1
2. CTP synthase  NH3, EC 6.3.4.2
   ATP + Ammonium + UTP → ADP + CTP + 2 H+ + Phosphate  (cytosol)
   Genes: WP_025293152.1
Subsystem: Nucleotide Metabolism

1. Adenylate kinase (d form)
   DAMP + DATP ⇌ 2 DADP  (cytosol)
   Genes: WP_025293871.1
2. Sulfate adenylyltransferase, EC 2.7.7.4
   ATP + H+ + Sulfate → Adenosine 5'-phosphosulfate + Diphosphate  (cytosol)
   Genes: WP_025292434.1 and WP_025292435.1
Subsystem: Nucleotides

1. 4 amino 5 hydroxymethyl 2 methylpyrimidine synthetase
   5-amino-1-(5-phospho-D-ribosyl)imidazole + H2O → 4-Amino-5-hydroxymethyl-2-methylpyrimidine + Glycolaldehyde + 0.5 O2 + Phosphate  (cytosol)
   Genes: WP_025294381.1
Subsystem: Coenzymes and prosthetic groups

1. Phosphoribosylaminoimidazole carboxylase  ATP dependent
   5-amino-1-(5-phospho-D-ribosyl)imidazole + ATP + CO2 + H2O → 5-amino-1-(5-phospho-D-ribosyl)imidazole-4-carboxylate + ADP + 2 H+ + Phosphate  (cytosol)
   Genes: WP_025294467.1 and WP_025294468.1
Subsystem: Purine metabolism (De novo)

1. Phosphoribosylaminoimidazole carboxylase, EC 4.1.1.21
   5-amino-1-(5-phospho-D-ribosyl)imidazole + CO2 ⇌ 5-amino-1-(5-phospho-D-ribosyl)imidazole-4-carboxylate + H+  (cytosol)
   Genes: WP_025294467.1 and WP_025294468.1
Subsystem: IMP Biosynthesis

1. Pyruvate dehydrogenase (dihydrolipoamide dehydrogenase) reversible, EC 1.8.1.4
   NAD+ + Dihydrolipoamide → H+ + NADH + Lipoamide  (cytosol)
   Genes: WP_025293179.1
2. Oxoglutarate dehydrogenase (lipoamide), EC 1.2.4.2
   2-Oxoglutarate + H+ + Lipoamide ⇌ CO2 + S Succinyldihydrolipoamide  (cytosol)
   Genes: WP_025293181.1
Subsystem: TCA cycle

1. Alcohol dehydrogenase  glycerol  NADP, EC 1.1.1.72
   D-Glyceraldehyde + H+ + NADPH → Glycerol + NADP+  (cytosol)
   Genes: WP_025293995.1 or WP_025294026.1
2. D-Glyceraldehyde dehydrogenase, EC 1.2.1.3
   D-Glyceraldehyde + H2O + NAD+ → (R)-Glycerate + 2 H+ + NADH  (cytosol)
   Genes: WP_004206993.1 or WP_025292197.1 or WP_039997944.1
Subsystem: Glycerolipid metabolism

1. Aldehyde dehydrogenase  formaldehyde  NAD, EC 1.2.1.46
   Formaldehyde + H2O + NAD+ → Formate + 2 H+ + NADH  (cytosol)
   Genes: WP_004206993.1 or WP_025291852.1 or WP_039997944.1
Subsystem: Redox Metabolism

1. Aldehyde dehydrogenase (indole-3-acetaldehyde, NAD), EC 1.2.1.3
   H2O + NAD+ + Indole 3 acetaldehyde → 2 H+ + NADH + Indole 3 acetate  (cytosol)
   Genes: WP_004206993.1
2. Tryptophan transaminase, EC 2.6.1.27
   2-Oxoglutarate + L-Tryptophan ⇌ L-Glutamate + Indolepyruvate  (cytosol)
   Genes: WP_025290808.1 or WP_025291014.1 or WP_025293028.1 or WP_025293239.1
Subsystem: Tryptophan metabolism

1. S-adenosylmethione:2-demthylmenaquinone methyltransferase (menaquinone 8)
   2-Demethylmenaquinone 8 + S-Adenosyl-L-methionine + H+ → S-Adenosyl-L-homocysteine + Menaquinol 8  (cytosol)
   Genes: WP_084718374.1
Subsystem: Ubiquinone Biosynthesis

1. B alanine pyruvate aminotransferase, EC 2.6.1.18
   Beta-Alanine + Pyruvate ⇌ L-Alanine + Malonate semialdehyde  (cytosol)
Subsystem: beta-Alanine metabolism

1. Betaine-aldehyde dehydrogenase, EC 1.2.1.8
   Betaine aldehyde + H2O + NADP+ → Glycine betaine + 2 H+ + NADPH  (cytosol)
2. CHOLINE-SULFATASE-RXN, EC 3.1.6.6
   H2O + Choline sulfate → Choline + H+ + Sulfate  (cytosol)
   Genes: WP_039996435.1
Subsystem: Alternate Carbon and Nitrogen source, Amines and Polyamines Metabolism

1. Cellobiose phosphorylase, EC 2.4.1.20
   Phosphate + Cellobiose ⇌ D-Glucose 1-phosphate + D-Glucose  (cytosol)
   Genes: WP_025290512.1
Subsystem: Cellulose Metabolism

1. Choline dehydrogenase, EC 1.1.1.1
   Choline + NAD+ → Betaine aldehyde + H+ + NADH  (cytosol)
   Genes: WP_025290602.1 or WP_039996680.1
2. G glutamyltransferase, EC 2.3.2.2
   L-Alanine + Reduced glutathione → Cys-Gly + 5 L Glutamyl L alanine  (cytosol)
   Genes: WP_025293614.1 or (WP_025292206.1 and WP_025294648.1)
Subsystem: Other Amino Acid Metabolism

1. DCTP deaminase, EC 3.5.4.13
   CTP + H+ + H2O → Ammonium + UTP  (cytosol)
   Genes: WP_025291217.1
2. Nucleoside-triphosphatase (UTP), EC 3.6.1.5
   H2O + UTP → H+ + Phosphate + UDP  (cytosol)
   Genes: WP_025294057.1
Subsystem: Pyrimidine metabolism

1. Dihydroneopterin aldolase
   Dihydroneopterin → Glycolaldehyde + 2 Amino 4 hydroxy 6 hydroxymethyl 7 8 dihydropteridine  (cytosol)
2. Dihydropteroate synthase
   4-Aminobenzoate + 2 Amino 4 hydroxy 6 hydroxymethyl 7 8 dihydropteridine → Dihydropteroate + H2O  (cytosol)
   Genes: WP_025293133.1
Subsystem: Folate biosynthesis

1. GTP cyclohydrolase II
   GTP + 3 H2O → Formate + 2 H+ + Diphosphate + 2 5 Diamino 6 hydroxy 4 5 phosphoribosylamino pyrimidine  (cytosol)
   Genes: WP_025295271.1 or WP_084718075.1
2. Diaminohydroxyphosphoribosylaminopyrimidine deaminase
   H+ + H2O + 2 5 Diamino 6 hydroxy 4 5 phosphoribosylamino pyrimidine → 5-Amino-6-(5'-phosphoribosylamino)uracil + Ammonium  (cytosol)
   Genes: WP_025295273.1
Subsystem: Riboflavin metabolism

1. 6,7-dihydropteridine reductase, EC 1.5.1.34
   H+ + NADH + 6,7-Dihydrobiopterin → NAD+ + Tetrahydrobiopterin  (cytosol)
   Genes: WP_025291489.1
Subsystem: Tetrahydrobiopterin

1. Formate dehydrogenase, EC 1.2.1.2
   Formate + NAD+ → CO2 + NADH  (cytosol)
   Genes: WP_025290468.1 and WP_025292153.1
Subsystem: Methane metabolism

1. FMN dependent monooxygenase  hexanesulfonate
   O2 + Flavin mononucleotide reduced + Hexanesulfonate → FMN + H+ + H2O + Sulfite + Hexanal  (cytosol)
2. FMN dependent monooxygenase  taurine
   O2 + Taurine + Flavin mononucleotide reduced → FMN + H+ + H2O + Sulfite + Aminoacetaldehyde  (cytosol)
Subsystem: Phosphate and sulfur

1. FMN reductase  NADPH dependent
   FMN + H+ + NADPH → NADP+ + Flavin mononucleotide reduced  (cytosol)
Subsystem: Membrane bioenergetics

1. GADktpp, EC 1.1.99.3
   FAD [cytosol] + D-Gluconate [periplasm] ⇌ FADH2 [cytosol] + 2-Dehydro-D-gluconate [periplasm]
   Genes: WP_025290774.1 and WP_025294198.1
Subsystem: Glycolysis

1. Glycine-cleavage complex, EC 1.4.4.2
   Glycine + H+ + Lipoylprotein → CO2 + S Aminomethyldihydrolipoylprotein  (cytosol)
   Genes: WP_025291584.1 and WP_025291585.1
Subsystem: Glycine, serine and threonine metabolism

1. Glycine cleavage complex, EC 2.1.2.10
   5,6,7,8-Tetrahydrofolate + S Aminomethyldihydrolipoylprotein → 5,10-Methylenetetrahydrofolate + Ammonium + Dihydrolipolprotein  (cytosol)
   Genes: WP_025293004.1 or WP_025293015.1
Subsystem: One carbon pool by folate

1. GGLUCT2
   5 L Glutamyl L alanine → L-Alanine + 5-Oxoproline  (cytosol)
Subsystem: Membrane Metabolism

1. D-glucarate transport via proton symport, reversible
   D-Glucarate [extracellular space] + H+ [extracellular space] ⇌ D-Glucarate [cytosol] + H+ [cytosol]
   Genes: WP_025293818.1
Subsystem: Putative Transporters

1. Glucan hydrolysis by beta-1,4- and beta-1,3 glucosidase
   3 H2O + Beta-1,3/1,4-glucan (Barley, n=4, Glc beta1->3,4 Glc) → 4 D-Glucose  (cytosol)
   Genes: WP_025290388.1 or WP_084717880.1
2. Glucan hydrolysis by beta-1,4- and beta-1,3 glucosidase
   5 H2O + Beta-1,3/1,4-glucan (Barley, n=6, Glc beta1->3,4 Glc) → 6 D-Glucose  (cytosol)
   Genes: WP_025290388.1 or WP_084717880.1
Subsystem: Glucan Metabolism

1. Glyoxylate oxidase
   Glyoxylate + H2O + NAD+ → 2 H+ + NADH + Oxalate  (cytosol)
   Genes: WP_004206993.1 or WP_025292197.1 or WP_039997944.1
Subsystem: Glyoxylate and dicarboxylate metabolism

1. Gnnuc, EC 3.2.2.8
   Guanosine + H2O → Guanine + D-Ribose  (cytosol)
   Genes: WP_025293964.1
Subsystem: Purine metabolism

1. Glutathione peridoxase, EC 1.11.1.9
   2 Reduced glutathione + Hydrogen peroxide → Oxidized glutathione + 2 H2O  (cytosol)
   Genes: WP_025290994.1 or WP_025295246.1
2. 5-Oxoproline amidohydrolase (ATP-hydrolysing) (ir), EC 3.5.2.9
   ATP + 2 H2O + 5-Oxoproline → ADP + L-Glutamate + H+ + Phosphate  (cytosol)
   Genes: WP_025290377.1
Subsystem: Glutathione metabolism

1. Laminaribiase
   H2O + Laminaribiose → 2 D-Glucose  (cytosol)
   Genes: WP_025290388.1 or WP_084717880.1
Subsystem: Laminarine Metabolism

1. Mannose 1 phosphate guanylyltransferase, EC 2.7.7.13
   GTP + H+ + D-Mannose 1-phosphate → GDP-D-mannose + Diphosphate  (cytosol)
   Genes: WP_025291683.1
2. D sorbitol dehydrogenase  D fructose producing, EC 1.1.1.15
   NAD+ + D-Sorbitol → D-Fructose + H+ + NADH  (cytosol)
   Genes: WP_025291852.1
Subsystem: Fructose and mannose metabolism

1. Myo Inositol 1 phosphate synthase, EC 5.5.1.4
   D-Glucose 6-phosphate → 1D-myo-Inositol 1-phosphate  (cytosol)
   Genes: WP_025291358.1
Subsystem: Inositol phosphate metabolism

1. Methylmalonate-semialdehyde dehydrogenase (propanol), EC 1.2.1.87
   CoA + NAD+ + Propanal ⇌ H+ + NADH + Propanoyl-CoA  (cytosol)
   Genes: WP_025291265.1
Subsystem: 1 2 Propanediol Catabolism

1. Methylmalonate-semialdehyde dehydrogenase (malonic semialdehyde), EC 1.2.1.27
   CoA + Malonate semialdehyde + NAD+ → Acetyl-CoA + CO2 + NADH  (cytosol)
   Genes: WP_025291265.1
Subsystem: Inositol Metabolism

1. (S)-Methylmalonate semialdehyde:NAD+ oxidoreductase (CoA-propanoylating), EC 1.2.1.27
   CoA + NAD+ + (S)-Methylmalonate semialdehyde → CO2 + NADH + Propanoyl-CoA  (cytosol)
2. Propionyl-CoA carboxylase, EC 6.4.1.3
   ATP + Bicarbonate + Propanoyl-CoA → ADP + H+ + (S)-Methylmalonyl-CoA + Phosphate  (cytosol)
   Genes: WP_025292082.1
Subsystem: Propanoate metabolism

1. MOTS
   Maltoheptaose → Maltooligosyltrehalose  (cytosol)
   Genes: WP_025291656.1
2. MOTH
   H2O + Maltooligosyltrehalose → Maltopentaose + Trehalose  (cytosol)
Subsystem: Sugar Metabolism

1. Ammomnium proton dissociation
   H+ + Ammonia ⇌ Ammonium  (cytosol)
   Genes: none (spontaneous)
Subsystem: Other

1. Nucleoside-triphosphatase (ATP), EC 3.6.4.9
   ATP + H2O → ADP + H+ + Phosphate  (cytosol)
   Genes: WP_025291174.1 or WP_025294219.1 or WP_025294537.1 or WP_039997034.1
2. ATP maintenance requirement, EC 3.6.1.15, 3.6.1.3, 3.6.1.5
   ATP + H2O → ADP + H+ + Phosphate  (cytosol)
   Genes: none (spontaneous)
Subsystem: Biomass and maintenance functions

1. Oxalate decarboxylase, EC 4.1.1.2
   H+ + Oxalate → CO2 + Formate  (cytosol)
   Genes: WP_025293259.1
Subsystem: Photorespiration/Glyoxylate Degredation

1. L-Phenylalanine,tetrahydrobiopterin:oxygen oxidoreductase (4-hydroxylating) Phenylalanine, tyrosine and tryptophan biosynthesis EC:1.14.16.1
   O2 + L-Phenylalanine + Tetrahydrobiopterin → H2O + L-Tyrosine + 6,7-Dihydrobiopterin  (cytosol)
   Genes: WP_025294604.1
Subsystem: Homogentisate Pathway

1. Polyphosphate kinase
   ATP + Diphosphate → ADP + Inorganic triphosphate  (cytosol)
   Genes: WP_025292271.1 or WP_025292276.1
2. Polyphosphate kinase
   ATP + Phosphate → ADP + Diphosphate  (cytosol)
   Genes: WP_025292271.1
Subsystem: Respiration

1. Pyridoxine oxidase, EC 1.4.3.5
   O2 + Pyridoxine → Hydrogen peroxide + Pyridoxal  (cytosol)
   Genes: WP_025295108.1
Subsystem: Vitamin B6 metabolism

1. Pyridoxal oxidase, EC 1.4.3.5
   2 Hydrogen peroxide + Pyridoxamine → 2 H2O + Ammonium + 0.5 O2 + Pyridoxal  (cytosol)
   Genes: WP_025295108.1
Subsystem: Pyridoxine Metabolism

1. Raffinose hydrolase, EC 3.2.1.26
   H2O + Raffinose → D-Fructose + Melibiose  (periplasm)
Subsystem: Alternate Carbon source

1. D sorbitol transport in via proton symport
   H+ [extracellular space] + D-Sorbitol [extracellular space] → H+ [cytosol] + D-Sorbitol [cytosol]
   Genes: WP_025293319.1
Subsystem: Secondary transporters

1. Succinate transport via ABC system
   ATP [cytosol] + H2O [cytosol] + Succinate [extracellular space] → ADP [cytosol] + H+ [cytosol] + Phosphate [cytosol] + Succinate [cytosol]
   Genes: WP_047099787.1
Subsystem: SUCC transport

1. Sucrose transport in via ABC transport
   ATP [cytosol] + H2O [cytosol] + Sucrose [extracellular space] → ADP [cytosol] + H+ [cytosol] + Phosphate [cytosol] + Sucrose [cytosol]
Subsystem: SUC transport

1. Hydrogen peroxide reductase (thioredoxin), EC 1.11.1.16
   Hydrogen peroxide + Reduced thioredoxin → 2 H2O + Oxidized thioredoxin  (cytosol)
   Genes: WP_025295246.1 or (WP_025290268.1 and WP_025291686.1) or (WP_025290268.1 and WP_047100278.1)
Subsystem: Cofactor and Prosthetic Group Metabolism

1. UDP-N-acetyl-D-glucosamine 2-epimerase (Hydrolysis), EC 5.1.3.7
   H2O + UDP-N-acetyl-D-glucosamine → N-Acetyl-D-mannosamine + H+ + UDP  (cytosol)
   Genes: WP_047099771.1
Subsystem: Aminosugar metabolism

1. Urease, EC 3.5.1.5
   2 H+ + H2O + Urea → CO2 + 2 Ammonium  (cytosol)
   Genes: WP_025291392.1 and WP_025291394.1 and WP_039996448.1
Subsystem: UREA CYCLE